# RNA processing > ribonuclease activities

Organism: Coffea canephora
Source: MapMan bin assignment (PLAZA 5.0)

RNA processing > ribonuclease activities > endoribonuclease (RNase Z) (3):
- Cc04_g02800
- Cc04_g15440
- Cc07_g19400

RNA processing > ribonuclease activities > protein-only ribonuclease (RNase P) (3):
- Cc01_g09460
- Cc02_g21920
- Cc06_g09890

RNA processing > ribonuclease activities > RNA-dependent RNase P complex (12):
Cc00_g01260, Cc00_g26020, Cc00_g26030, Cc01_g12040, Cc01_g17240, Cc02_g16080, Cc02_g30290, Cc03_g07390, Cc04_g01560, Cc10_g01230, Cc10_g03910, Cc11_g02990

Identifier: 16.6
Parent bin: RNA processing
Child terms with annotated genes: RNA processing > ribonuclease activities > endoribonuclease (RNase Z) (3); RNA processing > ribonuclease activities > protein-only ribonuclease (RNase P) (3); RNA processing > ribonuclease activities > RNA-dependent RNase P complex (12)
